Pathway: Valine, leucine and isoleucine biosynthesis - Lacipirellula parvula
KEGG pathway lpav00290
Organism: Lacipirellula parvula (Prokaryotes > Bacteria > Planctomycetota > Lacipirellula)
Projected from a reference pathway through KEGG orthologs, so not all of it need apply to this organism.
Class: Metabolism > Amino acid metabolism

Valine/isoleucine biosynthesis, pyruvate => valine / 2-oxobutanoate => isoleucine (module M00019, complete in this genome):
1) Pyruvate => (S)-2-Acetolactate. (S)-2-Acetolactate + CO2 <=> 2 Pyruvate (R00226, EC 2.2.1.6). Catalysed by acetolactate synthase I/II/III large subunit: PLANPX_0567; acetolactate synthase I/III small subunit: PLANPX_6163.
2) (S)-2-Acetolactate <=> 3-Hydroxy-3-methyl-2-oxobutanoic acid (R05071, EC 1.1.1.86). Catalysed by ketol-acid reductoisomerase: PLANPX_6161.
3) 3-Hydroxy-3-methyl-2-oxobutanoic acid <=> (R)-2,3-Dihydroxy-3-methylbutanoate. (R)-2,3-Dihydroxy-3-methylbutanoate + NADP+ <=> 3-Hydroxy-3-methyl-2-oxobutanoic acid + NADPH + H+ (R04440, EC 1.1.1.86). Catalysed by ketol-acid reductoisomerase: PLANPX_6161.
* Alternative to steps 2-3: (S)-2-Acetolactate => (R)-2,3-Dihydroxy-3-methylbutanoate. (R)-2,3-Dihydroxy-3-methylbutanoate + NADP+ <=> (S)-2-Acetolactate + NADPH + H+ (R04439, EC 1.1.1.86). Catalysed by ketol-acid reductoisomerase: PLANPX_6161.
4) (R)-2,3-Dihydroxy-3-methylbutanoate => 3-Methyl-2-oxobutanoic acid. (R)-2,3-Dihydroxy-3-methylbutanoate <=> 3-Methyl-2-oxobutanoic acid + H2O (R04441, EC 4.2.1.9). Catalysed by dihydroxy-acid dehydratase: PLANPX_5515.
5) 3-Methyl-2-oxobutanoic acid => L-Valine. L-Valine + 2-Oxoglutarate <=> 3-Methyl-2-oxobutanoic acid + L-Glutamate (R01214, EC 2.6.1.42). Catalysed by branched-chain amino acid aminotransferase: PLANPX_1762, PLANPX_1809, PLANPX_4384.
6) New starting compound: 2-Oxobutanoate => (S)-2-Aceto-2-hydroxybutanoate. Pyruvate + 2-Oxobutanoate <=> (S)-2-Aceto-2-hydroxybutanoate + CO2 (R08648, EC 2.2.1.6). Catalysed by acetolactate synthase I/II/III large subunit: PLANPX_0567; acetolactate synthase I/III small subunit: PLANPX_6163.
7) (S)-2-Aceto-2-hydroxybutanoate <=> (R)-3-Hydroxy-3-methyl-2-oxopentanoate (R05069, EC 1.1.1.86). Catalysed by ketol-acid reductoisomerase: PLANPX_6161.
8) (R)-3-Hydroxy-3-methyl-2-oxopentanoate <=> (R)-2,3-Dihydroxy-3-methylpentanoate. (R)-2,3-Dihydroxy-3-methylpentanoate + NADP+ <=> (R)-3-Hydroxy-3-methyl-2-oxopentanoate + NADPH + H+ (R05068, EC 1.1.1.86). Catalysed by ketol-acid reductoisomerase: PLANPX_6161.
9) (R)-2,3-Dihydroxy-3-methylpentanoate => (S)-3-Methyl-2-oxopentanoic acid. (R)-2,3-Dihydroxy-3-methylpentanoate <=> (S)-3-Methyl-2-oxopentanoic acid + H2O (R05070, EC 4.2.1.9). Catalysed by dihydroxy-acid dehydratase: PLANPX_5515.
10) (S)-3-Methyl-2-oxopentanoic acid => L-Isoleucine. L-Isoleucine + 2-Oxoglutarate <=> (S)-3-Methyl-2-oxopentanoic acid + L-Glutamate (R02199, EC 2.6.1.42). Catalysed by branched-chain amino acid aminotransferase: PLANPX_1762, PLANPX_1809, PLANPX_4384.

Leucine biosynthesis, 2-oxoisovalerate => 2-oxoisocaproate (module M00432, complete in this genome):
1) 3-Methyl-2-oxobutanoic acid + Acetyl-CoA => alpha-Isopropylmalate. alpha-Isopropylmalate + CoA <=> Acetyl-CoA + 3-Methyl-2-oxobutanoic acid + H2O (R01213, EC 2.3.3.13). Catalysed by 2-isopropylmalate synthase: PLANPX_1299, PLANPX_1726.
2) alpha-Isopropylmalate <=> (2R,3S)-3-Isopropylmalate. alpha-Isopropylmalate <=> 2-Isopropylmaleate + H2O (R03968, EC 4.2.1.33). Catalysed by 3-isopropylmalate/(R)-2-methylmalate dehydratase large subunit: PLANPX_4904; 3-isopropylmalate/(R)-2-methylmalate dehydratase small subunit: PLANPX_4905. Then: (2R,3S)-3-Isopropylmalate <=> 2-Isopropylmaleate + H2O (R04001, EC 4.2.1.33). Catalysed by 3-isopropylmalate/(R)-2-methylmalate dehydratase large subunit: PLANPX_4904; 3-isopropylmalate/(R)-2-methylmalate dehydratase small subunit: PLANPX_4905.
3) (2R,3S)-3-Isopropylmalate => 4-Methyl-2-oxopentanoate. (2R,3S)-3-Isopropylmalate + NAD+ <=> (2S)-2-Isopropyl-3-oxosuccinate + NADH + H+ (R04426, EC 1.1.1.85). Catalysed by 3-isopropylmalate dehydrogenase: PLANPX_0505. Then: 4-Methyl-2-oxopentanoate + CO2 <=> (2S)-2-Isopropyl-3-oxosuccinate (R01652). Non-enzymatic.

Isoleucine biosynthesis, pyruvate => 2-oxobutanoate (module M00535, partly present):
1) Pyruvate => (R)-2-Methylmalate. Reaction R07399. No gene is listed for this step.
2) (R)-2-Methylmalate => 2-Methylmaleate. (R)-2-Methylmalate <=> 2-Methylmaleate + H2O (R03896, EC 4.2.1.35). Catalysed by 3-isopropylmalate/(R)-2-methylmalate dehydratase large subunit: PLANPX_4904; 3-isopropylmalate/(R)-2-methylmalate dehydratase small subunit: PLANPX_4905.
3) 2-Methylmaleate => D-erythro-3-Methylmalate. 2-Methylmaleate + H2O <=> D-erythro-3-Methylmalate (R03898, EC 4.2.1.35). Catalysed by 3-isopropylmalate/(R)-2-methylmalate dehydratase large subunit: PLANPX_4904; 3-isopropylmalate/(R)-2-methylmalate dehydratase small subunit: PLANPX_4905.
4) D-erythro-3-Methylmalate => 2-Oxobutanoate. 2-Oxobutanoate + CO2 + NADH + H+ <=> D-erythro-3-Methylmalate + NAD+ (R00994, EC 1.1.1.85). Catalysed by 3-isopropylmalate dehydrogenase: PLANPX_0505.

Further reactions:
* L-Threonine => 2-Oxobutanoate. L-Threonine <=> 2-Oxobutanoate + Ammonia (R00996, EC 4.3.1.19). Catalysed by threonine dehydratase: PLANPX_0404.
* L-Leucine <=> 4-Methyl-2-oxopentanoate. L-Leucine + 2-Oxoglutarate <=> 4-Methyl-2-oxopentanoate + L-Glutamate (R01090, EC 2.6.1.42). Catalysed by branched-chain amino acid aminotransferase: PLANPX_1762, PLANPX_1809, PLANPX_4384.

Modules complete in this genome:
* Valine/isoleucine biosynthesis, pyruvate => valine / 2-oxobutanoate => isoleucine (M00019)
* Isoleucine biosynthesis, threonine => 2-oxobutanoate => isoleucine (M00570)
* Leucine biosynthesis, 2-oxoisovalerate => 2-oxoisocaproate (M00432)
